Senp8
Organism: Rattus norvegicus (translated from human by orthology)
Identifier: Q5FVJ8
Protein name: Sentrin-specific protease 8

Regulation collected from pathway and interaction resources:
A0A0G2JSI8 regulates transcription of Senp8 [HTRIdb; PMID 20610535]
Foxp3 regulates transcription of Senp8 [HTRIdb; PMID 20554955]
Binding partners, no direction known: Nedd8 [BioGRID, HINT, HPRD, Lit-BM-17, SPIKE; PMID 12759363, 15567417, 19328766, 15775960, 17440617, 30804002, 34642328, 17145710]